EMBL GEMs Pseudomonas aestusnigri VGXO14: Alternate Carbon Metabolism
Organism: Pseudomonas aestusnigri VGXO14
62 reactions and 58 genes.
The model file names no subsystems; reactions are grouped by the subsystem or pathway that their identifiers have in BiGG, VMH, KEGG or MetaCyc, so a group may be only a fragment of its pathway.

reaction | equation | compartment | EC | gene rule | PMID
2hh24dd hydratase | H2O + 2-Hydroxyhepta-2-4-dienedioate => 2,4-Dihydroxyhept-2-enedioate | cytosol | - | WP_088277037.1 | -
2,4-dihydroxyhept-2-ene-1,7-dioic acid aldolase | 2,4-Dihydroxyhept-2-enedioate => Pyruvate + Succinic semialdehyde | cytosol | 4.1.2.52 | - | -
Methylisocitrate lyase | Methylisocitrate <=> Pyruvate + Succinate | cytosol | 4.1.3.30 | WP_088274012.1 | -
5-dehydro-D-gluconate reductase | 5-Dehydro-D-gluconate + H+ + Nicotinamide adenine dinucleotide phosphate - reduced <=> D-Gluconate + Nicotinamide adenine dinucleotide phosphate | cytosol | 1.1.1.69 | QUD69_RS00685 [WP_088275669_1] | -
Arabinose-5-phosphate isomerase | D-Ribulose 5-phosphate <=> D-Arabinose 5-phosphate | cytosol | 5.3.1.13 | QUD69_RS08880 [WP_088273244_1] | -
N-acetylmuramate 6-phosphate hydrolase | N-acetylmuramate 6-phosphate + H2O => N-Acetyl-D-glucosamine 6-phosphate + D-Lactate | cytosol | 4.2.1.126 | - | -
Alcohol dehydrogenase (methanol) | Methanol + Nicotinamide adenine dinucleotide <=> Formaldehyde + H+ + Nicotinamide adenine dinucleotide - reduced | cytosol | 1.1.1.244 | ercA [WP_088276808_1] | -
Alcohol dehydrogenase (glycerol) | D-Glyceraldehyde + H+ + Nicotinamide adenine dinucleotide - reduced <=> Glycerol + Nicotinamide adenine dinucleotide | cytosol | 1.1.1.72 | WP_088273601.1 or WP_088276040.1 | -
Glycerol kinase | ATP + Glycerol => ADP + Glycerol 3-phosphate + H+ | cytosol | 2.7.1.30 | WP_088273802.1 | -
Glycerol-3-phosphate dehydrogenase (NADP) | Glycerol 3-phosphate + Nicotinamide adenine dinucleotide phosphate <=> Dihydroxyacetone phosphate + H+ + Nicotinamide adenine dinucleotide phosphate - reduced | cytosol | 1.1.1.94 | WP_088275263.1 | -
Alcohol dehydrogenase (butanol) | Nicotinamide adenine dinucleotide + Butanol <=> Butanal + H+ + Nicotinamide adenine dinucleotide - reduced | cytosol | 1.1.1, 1.1.1.- | WP_088276040.1 or ercA [WP_088276808_1] | -
Aldehyde dehydrogenase (propanal, NADP) | H2O + Nicotinamide adenine dinucleotide phosphate + Propanal => 2 H+ + Nicotinamide adenine dinucleotide phosphate - reduced + Propionate (n-C3:0) | cytosol | - | WP_088275442.1 | -
Acetate-CoA ligase (ADP-forming) | ATP + Coenzyme A + Propionate (n-C3:0) => ADP + Phosphate + Propanoyl-CoA | cytosol | 6.2.1.13 | WP_088277675.1 | -
2-methylcitrate synthase | H2O + Oxaloacetate + Propanoyl-CoA => 2-Methylcitrate + Coenzyme A + H+ | cytosol | 2.3.3.5 | prpC [WP_088274013_1] | -
2-methylcitrate dehydratase | 2-Methylcitrate => Cis-2-Methylaconitate + H2O | cytosol | 4.2.1.79 | - | -
2-methylisocitrate dehydratase | Cis-2-Methylaconitate + H2O <=> Methylisocitrate | cytosol | 4.2.1.99 | WP_088274014.1 or WP_088274260.1 | -
Phosphate acetyltransferase | Phosphate + Propanoyl-CoA => Coenzyme A + Propanoyl phosphate | cytosol | 2.3.1.8 | - | -
Propionate kinase | ADP + Propanoyl phosphate <=> ATP + Propionate (n-C3:0) | cytosol | 2.7.2.15 | WP_088274687.1 | -
L-fucose isomerase | D Arabinose <=> D-Ribulose | cytosol | 5.3.1.3 | WP_088275626.1 | -
L-arabinose isomerase | L-Arabinose <=> L-Ribulose | cytosol | 5.3.1.4 | - | -
L-ribulokinase (L-ribulose) | ATP + L-Ribulose => ADP + H+ + L-Ribulose 5-phosphate | cytosol | 2.7.1.16 | - | -
L-ribulose-phosphate 4-epimerase | L-Ribulose 5-phosphate <=> D-Xylulose 5-phosphate | cytosol | 5.1.3.4 | WP_088273212.1 | -
Arginine deiminase | L-Arginine + H2O => L-Citrulline + Ammonium | cytosol | 3.5.3.6 | WP_088275609.1 | -
3,5-cyclic-nucleotide phosphodiesterase | H2O + Cyclic diguanosine monophosphate => H+ + 5-Phosphoguanylyl(3->5)guanosine | cytosol | - | WP_088273593.1 or WP_088273597.1 or WP_088273639.1 or WP_088274230.1 or WP_088274350.1 or WP_088275676.1 or WP_088275747.1 or QUD69_RS05415 [WP_088275863_1] or WP_088277141.1 or WP_088277181.1 | -
Diacetylchitobiose-6-phosphate hydrolase | Diacetylchitobiose-6-phosphate + H2O => N-Acetyl-D-glucosamine + N-Acetyl-D-glucosamine 6-phosphate | cytosol | - | - | -
Fatty acid oxidation (Butanoyl-CoA ) | Butanoyl-CoA + Flavin adenine dinucleotide oxidized + H2O + Nicotinamide adenine dinucleotide => Acetoacetyl-CoA + Flavin adenine dinucleotide reduced + H+ + Nicotinamide adenine dinucleotide - reduced | cytosol | - | WP_088274320.1 and QUD69_RS00340 [WP_088275591_1] | -
Beta-fructofuranosidase | H2O + Sucrose 6-phosphate => D-Fructose + D-Glucose 6-phosphate | cytosol | 3.2.1.26 | - | -
Hexokinase (D-fructose:ATP) | ATP + D-Fructose => ADP + D-Fructose 6-phosphate + H+ | cytosol | 2.7.1.4 | - | -
Phosphoglucomutase | D-Glucose 1-phosphate <=> D-Glucose 6-phosphate | cytosol | 5.4.2.5 | - | -
Formyl-CoA Transferase | Formyl-CoA + Oxalate <=> Formate + Oxalyl-CoA | cytosol | 2.8.3.16 | WP_088274390.1 | -
Glycerol-2-phosphate phosphatase | Glycerol 2-phosphate + H2O => Glycerol + Phosphate | cytosol | 3.1.3.19 | WP_088274711.1 | -
Aldose-1-epimerase | Beta D-Galactose => D-Galactose | periplasm | 5.1.3.3 | QUD69_RS07800 [WP_011914465_1] | -
Hydroxypyruvate isomerase | Hydroxypyruvate <=> 2-Hydroxy-3-oxopropanoate | cytosol | 5.3.1.22 | WP_088273548.1 | -
Hydroxypyruvate reductase (NADH) | H+ + Hydroxypyruvate + Nicotinamide adenine dinucleotide - reduced => (R)-Glycerate + Nicotinamide adenine dinucleotide | cytosol | 1.1.1.81 | WP_088273164.1 | -
Lactaldehyde dehydrogenase | H2O + L-Lactaldehyde + Nicotinamide adenine dinucleotide => 2 H+ + L-Lactate + Nicotinamide adenine dinucleotide - reduced | cytosol | 1.2.1.22 | WP_088273601.1 | -
Lacaldehyde reductase (S-propane-1,2-diol forming) | H+ + L-Lactaldehyde + Nicotinamide adenine dinucleotide - reduced <=> (S)-Propane-1,2-diol + Nicotinamide adenine dinucleotide | cytosol | 1.1.1.77 | WP_088276040.1 | -
Malate decarboxylating oxidoreductase (decarboxylating) | D-Malate + Nicotinamide adenine dinucleotide => CO2 + Nicotinamide adenine dinucleotide - reduced + Pyruvate | cytosol | 1.1.1.83 | WP_088273311.1 | -
2-oxopent-4-enoate hydratase | H2O + 2-Oxopent-4-enoate => 4-Hydroxy-2-oxopentanoate | cytosol | 4.2.1.80 | dmpE [WP_088277031_1] or WP_088277037.1 or WP_088277087.1 | -
4-hydroxy-2-oxopentanoate aldolase | 4-Hydroxy-2-oxopentanoate => Acetaldehyde + Pyruvate | cytosol | 4.1.3.39 | WP_088277035.1 | -
Aldehyde dehydrogenase (acetaldehyde, NAD) | Acetaldehyde + H2O + Nicotinamide adenine dinucleotide => Acetate + 2 H+ + Nicotinamide adenine dinucleotide - reduced | cytosol | 1.2.1.5 | WP_088275442.1 | -
Aldehyde dehydrogenase (acetaldehyde, NADP) | Acetaldehyde + H2O + Nicotinamide adenine dinucleotide phosphate => Acetate + 2 H+ + Nicotinamide adenine dinucleotide phosphate - reduced | cytosol | 1.2.1.5 | WP_088275442.1 | -
Phenylacetate-CoA ligase | ATP + Coenzyme A + Phenylacetic acid => AMP + Phenylacetyl-CoA + Diphosphate | cytosol | 6.2.1.30 | - | -
Ring 1,2-phenylacetyl-CoA epoxidase (NADPH) | H+ + Nicotinamide adenine dinucleotide phosphate - reduced + O2 + Phenylacetyl-CoA => H2O + Nicotinamide adenine dinucleotide phosphate + Ring 1,2-epoxyphenylacetyl-CoA | cytosol | - | - | -
Ring 1,2-epoxyphenylacetyl-CoA isomerase (oxepin-CoA forming) | Ring 1,2-epoxyphenylacetyl-CoA <=> 2-oxepin-2(3H)-ylideneacetyl-CoA | cytosol | - | WP_088276032.1 | -
Oxepin-CoA hydrolase/ 3-oxo-5,6-dehydrosuberyl-CoA semialdehyde dehydrogenase (NADP+) | 2-oxepin-2(3H)-ylideneacetyl-CoA + 2 H2O + Nicotinamide adenine dinucleotide phosphate => 3-oxo-5,6-dehydrosuberyl-CoA + 2 H+ + Nicotinamide adenine dinucleotide phosphate - reduced | cytosol | - | QUD69_RS15650 [WP_088275118_1] | -
3-oxo-5,6-dehydrosuberyl-CoA thiolase | 3-oxo-5,6-dehydrosuberyl-CoA + Coenzyme A => 2,3-dehydroadipyl-CoA + Acetyl-CoA | cytosol | 2.3.1.223 | WP_088275975.1 and WP_088276032.1 | -
2,3-dehydroadipyl-CoA hydratase | 2,3-dehydroadipyl-CoA + H2O <=> (3S)-3-Hydroxyadipyl-CoA | cytosol | 4.2.1.17 | QUD69_RS15140 [WP_088275040_1] or QUD69_RS00340 [WP_088275591_1] or QUD69_RS00420 [WP_088275734_1] | -
3-hydroxyadipyl-CoA dehydrogenase (NAD+) | (3S)-3-Hydroxyadipyl-CoA + Nicotinamide adenine dinucleotide <=> H+ + Nicotinamide adenine dinucleotide - reduced + 3-Oxoadipyl-CoA | cytosol | 1.1.1.35 | WP_088275977.1 | -
Phosphoglycolate phosphatase | 2-Phosphoglycolate + H2O => Glycolate + Phosphate | cytosol | 3.1.3.18 | WP_088273764.1 or WP_088274373.1 or WP_088275395.1 | -
Phosphomannomutase | D-Mannose 1-phosphate <=> D-Mannose 6-phosphate | cytosol | 5.4.2.8 | WP_088275756.1 | -
Phosphopentomutase 2 (deoxyribose) | 2-Deoxy-D-ribose 1-phosphate <=> 2-Deoxy-D-ribose 5-phosphate | cytosol | 5.4.2.7 | - | -
Deoxyribose-phosphate aldolase | 2-Deoxy-D-ribose 5-phosphate => Acetaldehyde + Glyceraldehyde 3-phosphate | cytosol | 4.1.2.4 | - | -
Ribokinase | ATP + D-Ribose => ADP + H+ + Alpha-D-Ribose 5-phosphate | cytosol | 2.7.1.15 | - | -
Taurine dioxygenase | 2-Oxoglutarate + O2 + Taurine => Aminoacetaldehyde + CO2 + H+ + Sulfite + Succinate | cytosol | 1.14.11.17 | WP_088275027.1 or WP_088277085.1 | -
Trehalose-phosphatase | H2O + Alpha,alpha'-Trehalose 6-phosphate => Phosphate + Trehalose | cytosol | 3.1.3.12 | WP_088274687.1 | -
Alpha,alpha-trehalase | H2O + Trehalose => 2 D-Glucose | cytosol | 3.2.1.28 | - | -
UDPglucose 4-epimerase | UDPglucose <=> UDPgalactose | cytosol | 5.1.3.2 | WP_088273792.1 or WP_088273793.1 or WP_088275695.1 or WP_088277731.1 | -
3-methyl-2-oxopentanoate dehydrogenase (ferredoxin) | (S)-3-Methyl-2-oxopentanoate + Coenzyme A + Ferredoxin (oxidized form 4:2) <=> CO2 + H+ + 2-Methylbutanoyl-CoA + Ferredoxin (reduced form 4:2) | cytosol | - | - | -
Gamma-glutamyl-gamma aminobutyric acid dehydrogenase | Gamma-glutamyl-gamma-butyraldehyde + H2O + Nicotinamide adenine dinucleotide phosphate <=> Gamma-glutamyl-gamma aminobutyric acid + 2 H+ + Nicotinamide adenine dinucleotide phosphate - reduced | cytosol | 1.2.1.- | - | -
Gamma-glutamyl-gamma-aminobutyric acid hydrolase | Gamma-glutamyl-gamma aminobutyric acid + H2O => 4-Aminobutanoate + L-Glutamate | cytosol | 3.5.1.94 | WP_088276222.1 | -
Gamma glutamyl putrescine synthase | ATP + L-Glutamate + Putrescine => ADP + Gamma-glutamyl-putrescine + H+ + Phosphate | cytosol | 6.3.1.11 | QUD69_RS03680 [WP_088276221_1] | -
Gamma glutamyl putrescine oxidase | Gamma-glutamyl-putrescine + H2O + O2 => Gamma-glutamyl-gamma-butyraldehyde + Hydrogen peroxide + Ammonium | cytosol | - | WP_088274101.1 | -